Flp/Tad pili in Microbacteriaceae bacterium SG E 30 P1

Genome GCA_020535405.1 (Actinomycetota); 6 of 12 orthologous groups present.

- CpaB, Flp/Tad pilus assembly protein CpaB/RcpC (COG3745): LH407_07670 (UDF12047.1, 241 aa)
- CpaE, Flp/Tad pilus assembly ATPase CpaE/TadZ, contains N-terminal REC/TadZ_N domain (COG4963): LH407_10985 (UDF12675.1, 398 aa)
- CpaF, Flp/Tad pilus assembly ATPase CpaF/TadA (COG4962): LH407_02755 (UDF13792.1, 402 aa), LH407_07660 (UDF14693.1, 428 aa), LH407_10000 (UDF12485.1, 322 aa)
- Flp, Flp/Tad pilus pilin protein Flp (COG3847): LH407_07685 (UDF12050.1, 71 aa)
- TadB, Flp/Tad pilus assembly platform protein TadB (COG4965): LH407_02750 (UDF13791.1, 283 aa), LH407_07655 (UDF12045.1, 307 aa), LH407_10005 (UDF12486.1, 302 aa)
- TadC, Flp/Tad pilus assembly platform protein TadC (COG2064): LH407_02745 (UDF13790.1, 303 aa), LH407_07650 (UDF12044.1, 278 aa)
Not found in this genome: CpaA (COG4960), CpaC (COG4964), RcpB (COG6008), TadD (COG5010), TadE (COG4961), TadF (COG6007)
